Organism: secondary endosymbiont of Heteropsylla cubana. Proteins placed by automatic annotation (unreviewed entries).

Other members. Genes: efp (A35E_00473, J3TZ65)

Pathway: polypeptide chain elongation (protein biosynthesis) in secondary endosymbiont of Heteropsylla cubana.
